A KEGG organism pathway
Organism: Allomeiothermus silvanus (Prokaryotes > Bacteria > Deinococcota > Allomeiothermus)
Derived from the reference map by orthology, which does not show that the pathway is active here.

[Reaction sequence 1]
(1) Acetyl-[acyl-carrier protein] + Malonyl-[acyl-carrier protein] => Acetoacetyl-[acp]. Acetyl-[acyl-carrier protein] + Malonyl-[acyl-carrier protein] <=> Acetoacetyl-[acp] + CO2 + Acyl-carrier protein (R04355, EC 2.3.1.179). Catalysed by 3-oxoacyl-[acyl-carrier-protein] synthase II: Mesil_2565.
(2) Acetoacetyl-[acp] <=> (3R)-3-Hydroxybutanoyl-[acyl-carrier protein]. (3R)-3-Hydroxybutanoyl-[acyl-carrier protein] + NADP+ <=> Acetoacetyl-[acp] + NADPH + H+ (R04533, EC 1.1.1.100). Catalysed by 3-oxoacyl-[acyl-carrier protein] reductase: Mesil_0968, Mesil_2562, Mesil_2563, Mesil_2931.
(3) (3R)-3-Hydroxybutanoyl-[acyl-carrier protein] <=> But-2-enoyl-[acyl-carrier protein]. (3R)-3-Hydroxybutanoyl-[acyl-carrier protein] <=> But-2-enoyl-[acyl-carrier protein] + H2O (R04428, EC 4.2.1.59). Catalysed by 3-hydroxyacyl-[acyl-carrier-protein] dehydratase: Mesil_0865.
(4) But-2-enoyl-[acyl-carrier protein] <=> Butyryl-[acp]. Butyryl-[acp] + NAD+ <=> But-2-enoyl-[acyl-carrier protein] + NADH + H+ (R04429, EC 1.3.1.9). Catalysed by enoyl-[acyl-carrier protein] reductase I: Mesil_0309. Alternatively: Butyryl-[acp] + NADP+ <=> But-2-enoyl-[acyl-carrier protein] + NADPH + H+ (R04430, EC 1.3.1.10). Catalysed by enoyl-[acyl-carrier protein] reductase I: Mesil_0309.
(5) Butyryl-[acp] + Malonyl-[acyl-carrier protein] => 3-Oxohexanoyl-[acp]. Butyryl-[acp] + Malonyl-[acyl-carrier protein] <=> 3-Oxohexanoyl-[acp] + CO2 + Acyl-carrier protein (R04952, EC 2.3.1.179). Catalysed by 3-oxoacyl-[acyl-carrier-protein] synthase II: Mesil_2565.
(6) 3-Oxohexanoyl-[acp] <=> (3R)-3-Hydroxyhexanoyl-[acyl-carrier protein]. (3R)-3-Hydroxyhexanoyl-[acyl-carrier protein] + NADP+ <=> 3-Oxohexanoyl-[acp] + NADPH + H+ (R04953, EC 1.1.1.100). Catalysed by 3-oxoacyl-[acyl-carrier protein] reductase: Mesil_0968, Mesil_2562, Mesil_2563, Mesil_2931.
(7) (3R)-3-Hydroxyhexanoyl-[acyl-carrier protein] <=> trans-Hex-2-enoyl-[acp]. (3R)-3-Hydroxyhexanoyl-[acyl-carrier protein] <=> trans-Hex-2-enoyl-[acp] + H2O (R04954, EC 4.2.1.59). Catalysed by 3-hydroxyacyl-[acyl-carrier-protein] dehydratase: Mesil_0865.
(8) trans-Hex-2-enoyl-[acp] <=> Hexanoyl-[acp]. Hexanoyl-[acp] + NAD+ <=> trans-Hex-2-enoyl-[acp] + NADH + H+ (R04955, EC 1.3.1.9). Catalysed by enoyl-[acyl-carrier protein] reductase I: Mesil_0309. Alternatively: Hexanoyl-[acp] + NADP+ <=> trans-Hex-2-enoyl-[acp] + NADPH + H+ (R04956, EC 1.3.1.10). Catalysed by enoyl-[acyl-carrier protein] reductase I: Mesil_0309.
(9) Hexanoyl-[acp] + Malonyl-[acyl-carrier protein] => 3-Oxooctanoyl-[acp]. Hexanoyl-[acp] + Malonyl-[acyl-carrier protein] <=> 3-Oxooctanoyl-[acp] + CO2 + Acyl-carrier protein (R04957, EC 2.3.1.179). Catalysed by 3-oxoacyl-[acyl-carrier-protein] synthase II: Mesil_2565.
(10) 3-Oxooctanoyl-[acp] <=> (3R)-3-Hydroxyoctanoyl-[acyl-carrier protein]. (3R)-3-Hydroxyoctanoyl-[acyl-carrier protein] + NADP+ <=> 3-Oxooctanoyl-[acp] + NADPH + H+ (R04536, EC 1.1.1.100). Catalysed by 3-oxoacyl-[acyl-carrier protein] reductase: Mesil_0968, Mesil_2562, Mesil_2563, Mesil_2931.
(11) (3R)-3-Hydroxyoctanoyl-[acyl-carrier protein] <=> trans-Oct-2-enoyl-[acp]. (3R)-3-Hydroxyoctanoyl-[acyl-carrier protein] <=> trans-Oct-2-enoyl-[acp] + H2O (R04537, EC 4.2.1.59). Catalysed by 3-hydroxyacyl-[acyl-carrier-protein] dehydratase: Mesil_0865.
(12) trans-Oct-2-enoyl-[acp] <=> Octanoyl-[acp]. Octanoyl-[acp] + NAD+ <=> trans-Oct-2-enoyl-[acp] + NADH + H+ (R04958, EC 1.3.1.9). Catalysed by enoyl-[acyl-carrier protein] reductase I: Mesil_0309. Alternatively: Octanoyl-[acp] + NADP+ <=> trans-Oct-2-enoyl-[acp] + NADPH + H+ (R04959, EC 1.3.1.10). Catalysed by enoyl-[acyl-carrier protein] reductase I: Mesil_0309.
(13) Octanoyl-[acp] + Malonyl-[acyl-carrier protein] => 3-Oxodecanoyl-[acp]. Octanoyl-[acp] + Malonyl-[acyl-carrier protein] <=> 3-Oxodecanoyl-[acp] + CO2 + Acyl-carrier protein (R04960, EC 2.3.1.179). Catalysed by 3-oxoacyl-[acyl-carrier-protein] synthase II: Mesil_2565.
(14) 3-Oxodecanoyl-[acp] <=> (3R)-3-Hydroxydecanoyl-[acyl-carrier protein]. (3R)-3-Hydroxydecanoyl-[acyl-carrier protein] + NADP+ <=> 3-Oxodecanoyl-[acp] + NADPH (R04534, EC 1.1.1.100). Catalysed by 3-oxoacyl-[acyl-carrier protein] reductase: Mesil_0968, Mesil_2562, Mesil_2563, Mesil_2931.
(15) (3R)-3-Hydroxydecanoyl-[acyl-carrier protein] <=> trans-Dec-2-enoyl-[acp]. (3R)-3-Hydroxydecanoyl-[acyl-carrier protein] <=> trans-Dec-2-enoyl-[acp] + H2O (R04535, EC 4.2.1.59). Catalysed by 3-hydroxyacyl-[acyl-carrier-protein] dehydratase: Mesil_0865.
(16) trans-Dec-2-enoyl-[acp] <=> Decanoyl-[acp]. Decanoyl-[acp] + NAD+ <=> trans-Dec-2-enoyl-[acp] + NADH + H+ (R04961, EC 1.3.1.9). Catalysed by enoyl-[acyl-carrier protein] reductase I: Mesil_0309. Alternatively: Decanoyl-[acp] + NADP+ <=> trans-Dec-2-enoyl-[acp] + NADPH + H+ (R04962, EC 1.3.1.10). Catalysed by enoyl-[acyl-carrier protein] reductase I: Mesil_0309.
(17) Decanoyl-[acp] + Malonyl-[acyl-carrier protein] => 3-Oxododecanoyl-[acp]. Decanoyl-[acp] + Malonyl-[acyl-carrier protein] <=> 3-Oxododecanoyl-[acp] + CO2 + Acyl-carrier protein (R04963, EC 2.3.1.179). Catalysed by 3-oxoacyl-[acyl-carrier-protein] synthase II: Mesil_2565.
(18) 3-Oxododecanoyl-[acp] <=> (3R)-3-Hydroxydodecanoyl-[acyl-carrier protein]. (3R)-3-Hydroxydodecanoyl-[acyl-carrier protein] + NADP+ <=> 3-Oxododecanoyl-[acp] + NADPH + H+ (R04964, EC 1.1.1.100). Catalysed by 3-oxoacyl-[acyl-carrier protein] reductase: Mesil_0968, Mesil_2562, Mesil_2563, Mesil_2931.
(19) (3R)-3-Hydroxydodecanoyl-[acyl-carrier protein] <=> trans-Dodec-2-enoyl-[acp]. (3R)-3-Hydroxydodecanoyl-[acyl-carrier protein] <=> trans-Dodec-2-enoyl-[acp] + H2O (R04965, EC 4.2.1.59). Catalysed by 3-hydroxyacyl-[acyl-carrier-protein] dehydratase: Mesil_0865.
(20) trans-Dodec-2-enoyl-[acp] <=> Dodecanoyl-[acyl-carrier protein]. Dodecanoyl-[acyl-carrier protein] + NAD+ <=> trans-Dodec-2-enoyl-[acp] + NADH + H+ (R04724, EC 1.3.1.9). Catalysed by enoyl-[acyl-carrier protein] reductase I: Mesil_0309. Alternatively: Dodecanoyl-[acyl-carrier protein] + NADP+ <=> trans-Dodec-2-enoyl-[acp] + NADPH + H+ (R04725, EC 1.3.1.10). Catalysed by enoyl-[acyl-carrier protein] reductase I: Mesil_0309.
(21) Dodecanoyl-[acyl-carrier protein] + Malonyl-[acyl-carrier protein] => 3-Oxotetradecanoyl-[acp]. Dodecanoyl-[acyl-carrier protein] + Malonyl-[acyl-carrier protein] <=> 3-Oxotetradecanoyl-[acp] + CO2 + Acyl-carrier protein (R04726, EC 2.3.1.179). Catalysed by 3-oxoacyl-[acyl-carrier-protein] synthase II: Mesil_2565.
(22) 3-Oxotetradecanoyl-[acp] <=> (3R)-3-Hydroxytetradecanoyl-[acyl-carrier protein]. (3R)-3-Hydroxytetradecanoyl-[acyl-carrier protein] + NADP+ <=> 3-Oxotetradecanoyl-[acp] + NADPH + H+ (R04566, EC 1.1.1.100). Catalysed by 3-oxoacyl-[acyl-carrier protein] reductase: Mesil_0968, Mesil_2562, Mesil_2563, Mesil_2931.
(23) (3R)-3-Hydroxytetradecanoyl-[acyl-carrier protein] <=> trans-Tetradec-2-enoyl-[acp]. (3R)-3-Hydroxytetradecanoyl-[acyl-carrier protein] <=> trans-Tetradec-2-enoyl-[acp] + H2O (R04568, EC 4.2.1.59). Catalysed by 3-hydroxyacyl-[acyl-carrier-protein] dehydratase: Mesil_0865.
(24) trans-Tetradec-2-enoyl-[acp] <=> Tetradecanoyl-[acp]. Tetradecanoyl-[acp] + NAD+ <=> trans-Tetradec-2-enoyl-[acp] + NADH + H+ (R04966, EC 1.3.1.9). Catalysed by enoyl-[acyl-carrier protein] reductase I: Mesil_0309. Alternatively: Tetradecanoyl-[acp] + NADP+ <=> trans-Tetradec-2-enoyl-[acp] + NADPH + H+ (R04967, EC 1.3.1.10). Catalysed by enoyl-[acyl-carrier protein] reductase I: Mesil_0309.
(25) Tetradecanoyl-[acp] + Malonyl-[acyl-carrier protein] => 3-Oxohexadecanoyl-[acp]. Tetradecanoyl-[acp] + Malonyl-[acyl-carrier protein] <=> 3-Oxohexadecanoyl-[acp] + CO2 + Acyl-carrier protein (R04968, EC 2.3.1.179). Catalysed by 3-oxoacyl-[acyl-carrier-protein] synthase II: Mesil_2565.
(26) 3-Oxohexadecanoyl-[acp] <=> (3R)-3-Hydroxypalmitoyl-[acyl-carrier protein]. (3R)-3-Hydroxypalmitoyl-[acyl-carrier protein] + NADP+ <=> 3-Oxohexadecanoyl-[acp] + NADPH + H+ (R04543, EC 1.1.1.100). Catalysed by 3-oxoacyl-[acyl-carrier protein] reductase: Mesil_0968, Mesil_2562, Mesil_2563, Mesil_2931.
(27) (3R)-3-Hydroxypalmitoyl-[acyl-carrier protein] <=> trans-Hexadec-2-enoyl-[acp]. (3R)-3-Hydroxypalmitoyl-[acyl-carrier protein] <=> trans-Hexadec-2-enoyl-[acp] + H2O (R04544, EC 4.2.1.59). Catalysed by 3-hydroxyacyl-[acyl-carrier-protein] dehydratase: Mesil_0865.
(28) trans-Hexadec-2-enoyl-[acp] <=> Hexadecanoyl-[acp]. Hexadecanoyl-[acp] + NAD+ <=> trans-Hexadec-2-enoyl-[acp] + NADH + H+ (R04969, EC 1.3.1.9). Catalysed by enoyl-[acyl-carrier protein] reductase I: Mesil_0309. Alternatively: Hexadecanoyl-[acp] + NADP+ <=> trans-Hexadec-2-enoyl-[acp] + NADPH + H+ (R04970, EC 1.3.1.10). Catalysed by enoyl-[acyl-carrier protein] reductase I: Mesil_0309.

[Reaction sequence 2 (genes listed for only part of it)]
(1) Acetyl-CoA <=> Malonyl-CoA. ATP + Acetyl-CoA + HCO3- <=> ADP + Orthophosphate + Malonyl-CoA (R00742, EC 6.4.1.2). Catalysed by acetyl-CoA carboxylase, biotin carboxylase subunit: Mesil_2028; acetyl-CoA carboxylase carboxyl transferase subunit alpha: Mesil_0194; acetyl-CoA carboxylase carboxyl transferase subunit beta: Mesil_0193; acetyl-CoA carboxylase biotin carboxyl carrier protein: Mesil_2027.
(2) Malonyl-CoA => Malonyl-[acyl-carrier protein]. Malonyl-CoA + Acyl-carrier protein <=> CoA + Malonyl-[acyl-carrier protein] (R01626, EC 2.3.1.39). Catalysed by [acyl-carrier-protein] S-malonyltransferase: Mesil_2561.
(3) From the substrate of step 1: Acetyl-CoA => Acetyl-[acyl-carrier protein]. Reaction R01624. No gene is listed for this step.
(4) Acetyl-[acyl-carrier protein] + Malonyl-[acyl-carrier protein] => Acetoacetyl-[acp]. Reaction R04355 (Mesil_2565), as in step 1 of reaction sequence 1.
Alternative to steps 3-4: Acetyl-CoA + Malonyl-[acyl-carrier protein] => Acetoacetyl-[acp]. Acetyl-CoA + Malonyl-[acyl-carrier protein] <=> Acetoacetyl-[acp] + CoA + CO2 (R10707, EC 2.3.1.180). Catalysed by 3-oxoacyl-[acyl-carrier-protein] synthase III: Mesil_2326, Mesil_2560.

[Further reactions]
Hexadecanoic acid => Palmitoyl-CoA. ATP + Hexadecanoic acid + CoA <=> AMP + Palmitoyl-CoA + Diphosphate (R01280, EC 6.2.1.3). Catalysed by long-chain-fatty-acid---CoA ligase: Mesil_1543, Mesil_1593, Mesil_2441.
Acyl-[acyl-carrier protein] + Malonyl-[acyl-carrier protein] => 3-Oxoacyl-[acyl-carrier protein]. Acyl-[acyl-carrier protein] + Malonyl-[acyl-carrier protein] <=> 3-Oxoacyl-[acyl-carrier protein] + CO2 + Acyl-carrier protein (R02768, EC 2.3.1.179). Catalysed by 3-oxoacyl-[acyl-carrier-protein] synthase II: Mesil_2565.
3-Oxoacyl-[acyl-carrier protein] <=> (3R)-3-Hydroxyacyl-[acyl-carrier protein]. (3R)-3-Hydroxyacyl-[acyl-carrier protein] + NADP+ <=> 3-Oxoacyl-[acyl-carrier protein] + NADPH + H+ (R02767, EC 1.1.1.100). Catalysed by 3-oxoacyl-[acyl-carrier protein] reductase: Mesil_0968, Mesil_2562, Mesil_2563, Mesil_2931.
(3R)-3-Hydroxyacyl-[acyl-carrier protein] <=> trans-2,3-Dehydroacyl-[acyl-carrier protein]. (3R)-3-Hydroxyacyl-[acyl-carrier protein] <=> trans-2,3-Dehydroacyl-[acyl-carrier protein] + H2O (R10208, EC 4.2.1.59). Catalysed by 3-hydroxyacyl-[acyl-carrier-protein] dehydratase: Mesil_0865.
trans-2,3-Dehydroacyl-[acyl-carrier protein] <=> Acyl-[acyl-carrier protein]. Acyl-[acyl-carrier protein] + NAD+ <=> trans-2,3-Dehydroacyl-[acyl-carrier protein] + NADH + H+ (R01403, EC 1.3.1.9). Catalysed by enoyl-[acyl-carrier protein] reductase I: Mesil_0309.
trans-2,3-Dehydroacyl-[acyl-carrier protein] <=> Acyl-[acyl-carrier protein]. Acyl-[acyl-carrier protein] + NADP+ <=> trans-2,3-Dehydroacyl-[acyl-carrier protein] + NADPH + H+ (R01404, EC 1.3.1.10). Catalysed by enoyl-[acyl-carrier protein] reductase I: Mesil_0309.
Hexadecanoyl-[acp] + Malonyl-[acyl-carrier protein] => 3-Oxostearoyl-[acp]. Hexadecanoyl-[acp] + Malonyl-[acyl-carrier protein] <=> 3-Oxostearoyl-[acp] + Acyl-carrier protein + CO2 (R07762, EC 2.3.1.179). Catalysed by 3-oxoacyl-[acyl-carrier-protein] synthase II: Mesil_2565.
3-Oxostearoyl-[acp] <=> (3R)-3-Hydroxyoctadecanoyl-[acyl-carrier protein]. 3-Oxostearoyl-[acp] + NADPH + H+ <=> (3R)-3-Hydroxyoctadecanoyl-[acyl-carrier protein] + NADP+ (R07763, EC 1.1.1.100). Catalysed by 3-oxoacyl-[acyl-carrier protein] reductase: Mesil_0968, Mesil_2562, Mesil_2563, Mesil_2931.
(3R)-3-Hydroxyoctadecanoyl-[acyl-carrier protein] <=> (2E)-Octadecenoyl-[acp]. (3R)-3-Hydroxyoctadecanoyl-[acyl-carrier protein] <=> (2E)-Octadecenoyl-[acp] + H2O (R07764, EC 2.3.1.-, 4.2.1.-). Catalysed by 3-hydroxyacyl-[acyl-carrier-protein] dehydratase: Mesil_0865.
(2E)-Octadecenoyl-[acp] <=> Octadecanoyl-[acyl-carrier protein]. (2E)-Octadecenoyl-[acp] + NADH + H+ <=> Octadecanoyl-[acyl-carrier protein] + NAD+ (R07765, EC 1.3.1.9). Catalysed by enoyl-[acyl-carrier protein] reductase I: Mesil_0309.
Long-chain fatty acid => Long-chain acyl-CoA. ATP + Long-chain fatty acid + CoA <=> AMP + Diphosphate + Long-chain acyl-CoA (R00390, EC 6.2.1.3). Catalysed by long-chain-fatty-acid---CoA ligase: Mesil_1543, Mesil_1593, Mesil_2441.

[Other genes on the map]
Mesil_2564: acyl carrier protein [K02078]

[Compounds on the reference map, across all species]
Acetyl-CoA; Malonyl-CoA; Palmitoyl-CoA; Acyl-[acyl-carrier protein]; Acyl-carrier protein; Hexadecanoic acid; Malonate; Long-chain fatty acid; 3-Oxoacyl-[acyl-carrier protein]; trans-2,3-Dehydroacyl-[acyl-carrier protein]; (9Z)-Octadecenoic acid; Oleoyl-[acyl-carrier protein]; Malonyl-[acyl-carrier protein]; (3R)-3-Hydroxyacyl-[acyl-carrier protein]; Octadecanoic acid; Decanoic acid; Dodecanoic acid; Long-chain acyl-CoA; Acetyl-[acyl-carrier protein]; Octadecanoyl-[acyl-carrier protein]; cis-Dec-3-enoyl-[acp]; But-2-enoyl-[acyl-carrier protein]; (3R)-3-Hydroxybutanoyl-[acyl-carrier protein]; (3R)-3-Hydroxydecanoyl-[acyl-carrier protein]; (3R)-3-Hydroxyoctanoyl-[acyl-carrier protein]; (3R)-3-Hydroxypalmitoyl-[acyl-carrier protein]; (3R)-3-Hydroxytetradecanoyl-[acyl-carrier protein]; Dodecanoyl-[acyl-carrier protein]; Acetoacetyl-[acp]; Butyryl-[acp]; 3-Oxohexanoyl-[acp]; (3R)-3-Hydroxyhexanoyl-[acyl-carrier protein]; trans-Hex-2-enoyl-[acp]; Hexanoyl-[acp]; 3-Oxooctanoyl-[acp]; trans-Oct-2-enoyl-[acp]; Octanoyl-[acp]; 3-Oxodecanoyl-[acp]; trans-Dec-2-enoyl-[acp]; Decanoyl-[acp]; 3-Oxododecanoyl-[acp]; (3R)-3-Hydroxydodecanoyl-[acyl-carrier protein]; trans-Dodec-2-enoyl-[acp]; 3-Oxotetradecanoyl-[acp]; trans-Tetradec-2-enoyl-[acp]; Tetradecanoyl-[acp]; 3-Oxohexadecanoyl-[acp]; trans-Hexadec-2-enoyl-[acp]; Hexadecanoyl-[acp]; Octanoic acid; Tetradecanoic acid; (9Z)-Hexadecenoic acid; 3-Oxostearoyl-[acp]; (3R)-3-Hydroxyoctadecanoyl-[acyl-carrier protein]; (2E)-Octadecenoyl-[acp]; Hexadecenoyl-[acyl-carrier protein]; Long-chain acyl-[acyl-carrier protein]; n-7 Unsaturated acyl-[acyl-carrier protein]

The pathway described above: Fatty acid biosynthesis - Allomeiothermus silvanus
KEGG pathway msv00061
Class: Metabolism > Lipid metabolism

[Modules complete in this genome]
beta-Oxidation, acyl-CoA synthesis (M00086)
Fatty acid biosynthesis, initiation (M00082)
Fatty acid biosynthesis, elongation (M00083)

[Related pathways]
Citrate cycle (TCA cycle); Fatty acid degradation; beta-Alanine metabolism; Glycerolipid metabolism; Glycerophospholipid metabolism; Pyruvate metabolism; Lipoic acid metabolism
